EMBL GEMs Rhodoferax antarcticus DSM 24876: Folate Metabolism
Organism: Rhodoferax antarcticus DSM 24876
10 reactions and 7 genes.
The model file names no subsystems; reactions are grouped by the subsystem or pathway that their identifiers have in BiGG, VMH, KEGG or MetaCyc, so a group may be only a fragment of its pathway.

1. Folate reductase, EC 1.5.1.3
   Nicotinamide adenine dinucleotide phosphate - reduced + Folate → 7,8-Dihydrofolate + Nicotinamide adenine dinucleotide phosphate  (cytosol)
   Genes: WP_075587771.1

2. Glycolaldehyde dehydrogenase, EC 1.2.1.21
   Glycolaldehyde + H2O + Nicotinamide adenine dinucleotide → Glycolate + 2 H+ + Nicotinamide adenine dinucleotide - reduced  (cytosol)

3. 2-amino-4-hydroxy-6-hydroxymethyldihydropteridine diphosphokinase
   ATP + 2 Amino 4 hydroxy 6 hydroxymethyl 7 8 dihydropteridine → AMP + H+ + 2 Amino 4 hydroxy 6 hydroxymethyl 7 8 dihydropteridine diphosphate  (cytosol)
   Genes: WP_075587057.1

4. Dihydropteroate synthase, EC 2.5.1.15
   4-Aminobenzoate + 2 Amino 4 hydroxy 6 hydroxymethyl 7 8 dihydropteridine diphosphate → Dihydropteroate + Diphosphate  (cytosol)
   Genes: WP_075587057.1 or WP_075587626.1

5. Methylenetetrahydrofolate dehydrogenase (NADP), EC 1.5.1.5
   5,10-Methylenetetrahydrofolate + Nicotinamide adenine dinucleotide phosphate ⇌ 5,10-Methenyltetrahydrofolate + Nicotinamide adenine dinucleotide phosphate - reduced  (cytosol)
   Genes: WP_075587439.1

6. Methenyltetrahydrofolate cyclohydrolase, EC 3.5.4.9
   H2O + 5,10-Methenyltetrahydrofolate ⇌ 10-Formyltetrahydrofolate + H+  (cytosol)
   Genes: WP_075587439.1

7. Formyltetrahydrofolate deformylase, EC 3.5.1.10
   10-Formyltetrahydrofolate + H2O → Formate + H+ + 5,6,7,8-Tetrahydrofolate  (cytosol)
   Genes: WP_075585602.1

8. Tetrahydrofolate aminomethyltransferase, EC 2.1.2.10
   H2O + 5,10-Methenyltetrahydrofolate → 5-Formyltetrahydrofolate + H+  (cytosol)
   Genes: WP_075587726.1

9. Aminomethyltransferase, EC 2.1.2.10
   5-Formyltetrahydrofolate + H+ → H2O + 5,10-Methenyltetrahydrofolate  (cytosol)

10. 5 10 methylenetetrahydrofolatereductase  NADPH, EC 1.5.1.20
   2 H+ + 5,10-Methylenetetrahydrofolate + Nicotinamide adenine dinucleotide phosphate - reduced → 5-Methyltetrahydrofolate + Nicotinamide adenine dinucleotide phosphate  (cytosol)
   Genes: WP_075584915.1